Carbohydrate-active enzymes of one genome, by CAZy family (locus or protein name [GenBank protein]).
Glycoside Hydrolases (GH) in 21 proteins; GlycosylTransferases (GT) in 20 proteins; Carbohydrate Esterases (CE) in 1 proteins; Carbohydrate-Binding Modules (CBM) in 8 proteins

GH1
  EFA59_08285 [QDJ59503.1]
  EFA59_08300 [QDJ59506.1]
GH2
  EFA59_00960 [QDJ58169.1]
  EFA59_04745 [QDJ58873.1]
GH8
  EFA59_03280 [QDJ58596.1]
GH13
  EFA59_04425 [QDJ58814.1]
  EFA59_02235 [QDJ58401.1]
  EFA59_07380 [QDJ59334.1]
GH25
  EFA59_05805 [QDJ59057.1]
  EFA59_00725 [QDJ58132.1]
  EFA59_02760 [QDJ58495.1]
GH31
  EFA59_03610 [QDJ58656.1]
GH32
  EFA59_05065 [QDJ58932.1]
  EFA59_01135 [QDJ58203.1]
GH36
  EFA59_01605 [QDJ58290.1]
  EFA59_04135 [QDJ58760.1]
GH42
  EFA59_01020 [QDJ58181.1]
GH65
  EFA59_05040 [QDJ58927.1]
GH73
  EFA59_06605 [QDJ59211.1]
GH170
  EFA59_08270 [QDJ59500.1]
GT2
  EFA59_04905 (fragment) [QDJ58902.1]
  EFA59_03685 [QDJ58670.1]
  EFA59_03680 [QDJ58669.1]
  EFA59_05110 [QDJ58941.1]
  EFA59_03275 [QDJ58595.1]
  EFA59_03675 [QDJ58668.1]
  EFA59_04900 (fragment) [QDJ58901.1]
  EFA59_05105 [QDJ58940.1]
GT4
  EFA59_00875 [QDJ58160.1]
  EFA59_02370 [QDJ59704.1]
  EFA59_03525 [QDJ58642.1]
  EFA59_02375 [QDJ58428.1]
  EFA59_03545 [QDJ58646.1]
  EFA59_00880 [QDJ58161.1]
GT28
  EFA59_06385 (MurG) [QDJ59168.1]
GT51
  EFA59_04550 [QDJ58838.1]
  EFA59_03340 [QDJ58607.1]
GT111
  EFA59_03655 [QDJ58664.1]
GT119
  EFA59_05170 [QDJ58953.1]
  EFA59_01670 [QDJ58303.1]
CE9
  EFA59_01700 (NagA) [QDJ58308.1]
CBM34+GH13
  EFA59_02260 [QDJ58406.1]
CBM50
  EFA59_06135 [QDJ59119.1]
  EFA59_07130 [QDJ59289.1]
  EFA59_06560 [QDJ59202.1]
  EFA59_03435 [QDJ58626.1]
  EFA59_03505 [QDJ58638.1]
  EFA59_00270 [QDJ58053.1]
  EFA59_00670 [QDJ58122.1]

Together, these records describe Weissella hellenica 0916-4-2.